Organism: Wickerhamiella sorbophila. Proteins placed by automatic annotation (unreviewed entries).

Member: sulfate adenylyltransferase (EC 2.7.7.4); adenylyl-sulfate kinase (EC 2.7.1.25). Genes: MET3 (B9G98_02527, A0A2T0FIX8)
  sulfate + ATP + H(+) = adenosine 5'-phosphosulfate + diphosphate [RHEA:18133]
  adenosine 5'-phosphosulfate + ATP = 3'-phosphoadenylyl sulfate + ADP + H(+) [RHEA:24152]

Pathway: sulfate assimilation (sulfur metabolism) in Wickerhamiella sorbophila.
